Organism: Oryza meridionalis
Source: PlantRegMap (part 5 of 6)
Method: promoter scan with the factor's binding motif, no further support

Genes with the motif in their promoter, continued:
OMERI07G08980, OMERI07G08990, OMERI07G09000, OMERI07G09070, OMERI07G09080, OMERI07G09110, OMERI07G09140, OMERI07G09170, OMERI07G09200, OMERI07G09230, OMERI07G09250, OMERI07G09260, OMERI07G09270, OMERI07G09280, OMERI07G09290, OMERI07G09310, OMERI07G09350, OMERI07G09360, OMERI07G09370, OMERI07G09410, OMERI07G09480, OMERI07G09510, OMERI07G09530, OMERI07G09550, OMERI07G09610,
OMERI07G09620, OMERI07G09630, OMERI07G09640, OMERI07G09650, OMERI07G09660, OMERI07G09690, OMERI07G09700, OMERI07G09720, OMERI07G09730, OMERI07G09770, OMERI07G09780, OMERI07G09810, OMERI07G09820, OMERI07G09830, OMERI07G09860, OMERI07G09870, OMERI07G09910, OMERI07G09920, OMERI07G09940, OMERI07G09990, OMERI07G10080, OMERI07G10140, OMERI07G10160, OMERI07G10180, OMERI07G10190,
OMERI07G10220, OMERI07G10230, OMERI07G10260, OMERI07G10270, OMERI07G10330, OMERI07G10370, OMERI07G10380, OMERI07G10390, OMERI07G10400, OMERI07G10480, OMERI07G10490, OMERI07G10510, OMERI07G10570, OMERI07G10580, OMERI07G10620, OMERI07G10630, OMERI07G10640, OMERI07G10650, OMERI07G10660, OMERI07G10690, OMERI07G10760, OMERI07G10800, OMERI07G10830, OMERI07G10870, OMERI07G10940,
OMERI07G10960, OMERI07G10970, OMERI07G10990, OMERI07G11000, OMERI07G11130, OMERI07G11180, OMERI07G11240, OMERI07G11250, OMERI07G11260, OMERI07G11280, OMERI07G11330, OMERI07G11340, OMERI07G11360, OMERI07G11410, OMERI07G11440, OMERI07G11460, OMERI07G11500, OMERI07G11560, OMERI07G11580, OMERI07G11600, OMERI07G11620, OMERI07G11630, OMERI07G11640, OMERI07G11690, OMERI07G11720,
OMERI07G11730, OMERI07G11750, OMERI07G11770, OMERI07G11790, OMERI07G11810, OMERI07G11840, OMERI07G11880, OMERI07G11910, OMERI07G11950, OMERI07G11980, OMERI07G11990, OMERI07G12000, OMERI07G12060, OMERI07G12070, OMERI07G12080, OMERI07G12110, OMERI07G12170, OMERI07G12190, OMERI07G12220, OMERI07G12230, OMERI07G12260, OMERI07G12270, OMERI07G12280, OMERI07G12300, OMERI07G12400,
OMERI07G12410, OMERI07G12450, OMERI07G12470, OMERI07G12530, OMERI07G12540, OMERI07G12600, OMERI07G12610, OMERI07G12660, OMERI07G12670, OMERI07G12730, OMERI07G12770, OMERI07G12780, OMERI07G12790, OMERI07G12830, OMERI07G12840, OMERI07G12850, OMERI07G12860, OMERI07G12920, OMERI07G12960, OMERI07G13000, OMERI07G13010, OMERI07G13020, OMERI07G13070, OMERI07G13090, OMERI07G13110,
OMERI07G13120, OMERI07G13180, OMERI07G13200, OMERI07G13210, OMERI07G13270, OMERI07G13310, OMERI07G13380, OMERI07G13400, OMERI07G13410, OMERI07G13460, OMERI07G13490, OMERI07G13530, OMERI07G13570, OMERI07G13610, OMERI07G13620, OMERI07G13630, OMERI07G13700, OMERI07G13730, OMERI07G13810, OMERI07G13830, OMERI07G13840, OMERI07G13850, OMERI07G13920, OMERI07G13950, OMERI07G13960,
OMERI07G13970, OMERI07G14000, OMERI07G14030, OMERI07G14090, OMERI07G14130, OMERI07G14140, OMERI07G14160, OMERI07G14170, OMERI07G14180, OMERI07G14240, OMERI07G14280, OMERI07G14320, OMERI07G14330, OMERI07G14370, OMERI07G14390, OMERI07G14410, OMERI07G14420, OMERI07G14460, OMERI07G14490, OMERI07G14500, OMERI07G14510, OMERI07G14530, OMERI07G14560, OMERI07G14580, OMERI07G14610,
OMERI07G14630, OMERI07G14650, OMERI07G14680, OMERI07G14730, OMERI07G14760, OMERI07G14770, OMERI07G14780, OMERI07G14810, OMERI07G14830, OMERI07G14860, OMERI07G14870, OMERI07G14900, OMERI07G14910, OMERI07G14930, OMERI07G14940, OMERI07G14950, OMERI07G15060, OMERI07G15070, OMERI07G15080, OMERI07G15090, OMERI07G15110, OMERI07G15120, OMERI07G15160, OMERI07G15180, OMERI07G15190,
OMERI07G15240, OMERI07G15260, OMERI07G15310, OMERI07G15330, OMERI07G15350, OMERI07G15410, OMERI07G15420, OMERI07G15490, OMERI07G15500, OMERI07G15510, OMERI07G15530, OMERI07G15540, OMERI07G15590, OMERI07G15680, OMERI07G15690, OMERI07G15700, OMERI07G15720, OMERI07G15740, OMERI07G15750, OMERI07G15760, OMERI07G15780, OMERI07G15800, OMERI07G15850, OMERI07G15860, OMERI07G15890,
OMERI07G15910, OMERI07G15950, OMERI07G15980, OMERI07G16000, OMERI07G16020, OMERI07G16030, OMERI07G16090, OMERI07G16100, OMERI07G16130, OMERI07G16150, OMERI07G16160, OMERI07G16170, OMERI07G16190, OMERI07G16260, OMERI07G16280, OMERI07G16300, OMERI07G16310, OMERI07G16360, OMERI07G16390, OMERI07G16450, OMERI07G16470, OMERI07G16540, OMERI07G16570, OMERI07G16580, OMERI07G16590,
OMERI07G16640, OMERI07G16650, OMERI07G16660, OMERI07G16720, OMERI07G16780, OMERI07G16820, OMERI07G16890, OMERI07G16950, OMERI07G16960, OMERI07G17000, OMERI07G17030, OMERI07G17040, OMERI07G17070, OMERI07G17080, OMERI07G17090, OMERI07G17110, OMERI07G17200, OMERI07G17230, OMERI07G17240, OMERI07G17250, OMERI07G17260, OMERI07G17280, OMERI07G17290, OMERI07G17300, OMERI07G17320,
OMERI07G17330, OMERI07G17340, OMERI07G17360, OMERI07G17370, OMERI07G17410, OMERI07G17480, OMERI07G17510, OMERI07G17550, OMERI07G17580, OMERI07G17620, OMERI07G17630, OMERI07G17640, OMERI07G17650, OMERI07G17660, OMERI07G17690, OMERI07G17710, OMERI07G17750, OMERI07G17830, OMERI07G17860, OMERI07G17900, OMERI07G17950, OMERI07G17980, OMERI07G18010, OMERI07G18020, OMERI07G18050,
OMERI07G18080, OMERI07G18110, OMERI07G18130, OMERI07G18150, OMERI07G18160, OMERI07G18170, OMERI07G18180, OMERI07G18200, OMERI07G18240, OMERI07G18260, OMERI07G18290, OMERI07G18300, OMERI07G18310, OMERI07G18320, OMERI07G18360, OMERI07G18390, OMERI07G18420, OMERI07G18480, OMERI07G18490, OMERI07G18550, OMERI07G18560, OMERI07G18600, OMERI07G18610, OMERI07G18620, OMERI07G18630,
OMERI07G18640, OMERI07G18650, OMERI07G18660, OMERI07G18670, OMERI07G18730, OMERI07G18750, OMERI07G18760, OMERI07G18800, OMERI07G18810, OMERI07G18830, OMERI07G18840, OMERI07G18870, OMERI07G18880, OMERI07G18890, OMERI07G18900, OMERI07G18940, OMERI07G18960, OMERI07G19080, OMERI07G19100, OMERI07G19110, OMERI07G19120, OMERI07G19140, OMERI07G19160, OMERI07G19170, OMERI07G19180,
OMERI07G19190, OMERI07G19210, OMERI07G19220, OMERI07G19230, OMERI07G19240, OMERI07G19250, OMERI07G19290, OMERI07G19300, OMERI07G19310, OMERI07G19350, OMERI07G19360, OMERI07G19370, OMERI07G19400, OMERI07G19410, OMERI07G19500, OMERI07G19550, OMERI07G19580, OMERI07G19600, OMERI07G19610, OMERI07G19620, OMERI07G19630, OMERI07G19640, OMERI07G19650, OMERI07G19660, OMERI07G19690,
OMERI07G19710, OMERI07G19740, OMERI07G19760, OMERI07G19770, OMERI07G19780, OMERI07G19790, OMERI07G19840, OMERI07G19880, OMERI07G19890, OMERI07G19910, OMERI07G19920, OMERI07G19940, OMERI07G19960, OMERI07G19980, OMERI07G20050, OMERI07G20070, OMERI07G20080, OMERI07G20110, OMERI07G20150, OMERI07G20170, OMERI07G20190, OMERI07G20210, OMERI07G20220, OMERI07G20250, OMERI07G20270,
OMERI07G20290, OMERI07G20310, OMERI07G20330, OMERI07G20360, OMERI07G20370, OMERI07G20380, OMERI07G20390, OMERI07G20400, OMERI07G20410, OMERI07G20460, OMERI07G20490, OMERI07G20560, OMERI07G20590, OMERI07G20600, OMERI07G20620, OMERI07G20690, OMERI07G20720, OMERI07G20740, OMERI07G20790, OMERI07G20800, OMERI07G20830, OMERI07G20890, OMERI07G20940, OMERI07G21060, OMERI07G21070,
OMERI07G21080, OMERI07G21190, OMERI07G21200, OMERI07G21210, OMERI07G21220, OMERI07G21250, OMERI07G21300, OMERI07G21310, OMERI07G21430, OMERI07G21440, OMERI07G21460, OMERI07G21480, OMERI07G21490, OMERI07G21540, OMERI07G21560, OMERI07G21570, OMERI07G21580, OMERI07G21590, OMERI07G21640, OMERI07G21650, OMERI07G21660, OMERI07G21700, OMERI07G21720, OMERI07G21750, OMERI07G21760,
OMERI07G21820, OMERI07G21840, OMERI07G21890, OMERI07G21910, OMERI07G21920, OMERI07G22010, OMERI07G22040, OMERI07G22070, OMERI07G22130, OMERI07G22230, OMERI07G22270, OMERI07G22310, OMERI07G22320, OMERI07G22360, OMERI07G22380, OMERI07G22400, OMERI07G22410, OMERI07G22460, OMERI07G22470, OMERI07G22630, OMERI07G22640, OMERI07G22650, OMERI07G22660, OMERI07G22670, OMERI07G22720,
OMERI07G22760, OMERI07G22770, OMERI07G22780, OMERI07G22820, OMERI07G22860, OMERI07G22900, OMERI07G22910, OMERI07G22930, OMERI07G22980, OMERI07G23030, OMERI07G23080, OMERI07G23140, OMERI07G23150, OMERI07G23220, OMERI07G23280, OMERI07G23340, OMERI07G23350, OMERI07G23380, OMERI07G23450, OMERI07G23460, OMERI07G23470, OMERI07G23480, OMERI07G23490, OMERI07G23520, OMERI07G23530,
OMERI07G23610, OMERI07G23620, OMERI07G23640, OMERI07G23650, OMERI07G23720, OMERI07G23730, OMERI07G23780, OMERI07G23790, OMERI07G23800, OMERI07G23820, OMERI07G23850, OMERI07G23860, OMERI08G00010, OMERI08G00050, OMERI08G00070, OMERI08G00090, OMERI08G00140, OMERI08G00150, OMERI08G00160, OMERI08G00260, OMERI08G00290, OMERI08G00300, OMERI08G00310, OMERI08G00320, OMERI08G00370,
OMERI08G00390, OMERI08G00410, OMERI08G00420, OMERI08G00450, OMERI08G00460, OMERI08G00480, OMERI08G00490, OMERI08G00520, OMERI08G00550, OMERI08G00560, OMERI08G00600, OMERI08G00610, OMERI08G00640, OMERI08G00660, OMERI08G00670, OMERI08G00790, OMERI08G00830, OMERI08G00880, OMERI08G00900, OMERI08G00920, OMERI08G00940, OMERI08G00970, OMERI08G01000, OMERI08G01020, OMERI08G01060,
OMERI08G01120, OMERI08G01180, OMERI08G01190, OMERI08G01240, OMERI08G01250, OMERI08G01260, OMERI08G01270, OMERI08G01330, OMERI08G01350, OMERI08G01400, OMERI08G01410, OMERI08G01430, OMERI08G01480, OMERI08G01510, OMERI08G01520, OMERI08G01540, OMERI08G01640, OMERI08G01650, OMERI08G01670, OMERI08G01710, OMERI08G01720, OMERI08G01800, OMERI08G01830, OMERI08G01840, OMERI08G01850,
OMERI08G01860, OMERI08G01870, OMERI08G01880, OMERI08G01890, OMERI08G01920, OMERI08G01940, OMERI08G01950, OMERI08G01960, OMERI08G02030, OMERI08G02080, OMERI08G02090, OMERI08G02120, OMERI08G02140, OMERI08G02150, OMERI08G02190, OMERI08G02200, OMERI08G02240, OMERI08G02270, OMERI08G02280, OMERI08G02290, OMERI08G02300, OMERI08G02310, OMERI08G02330, OMERI08G02350, OMERI08G02360,
OMERI08G02370, OMERI08G02390, OMERI08G02400, OMERI08G02450, OMERI08G02470, OMERI08G02480, OMERI08G02490, OMERI08G02500, OMERI08G02530, OMERI08G02540, OMERI08G02550, OMERI08G02560, OMERI08G02580, OMERI08G02590, OMERI08G02600, OMERI08G02610, OMERI08G02620, OMERI08G02630, OMERI08G02640, OMERI08G02660, OMERI08G02670, OMERI08G02690, OMERI08G02710, OMERI08G02740, OMERI08G02750,
OMERI08G02760, OMERI08G02800, OMERI08G02810, OMERI08G02840, OMERI08G02850, OMERI08G02870, OMERI08G02940, OMERI08G02970, OMERI08G02990, OMERI08G03060, OMERI08G03100, OMERI08G03110, OMERI08G03120, OMERI08G03160, OMERI08G03170, OMERI08G03180, OMERI08G03260, OMERI08G03290, OMERI08G03320, OMERI08G03390, OMERI08G03520, OMERI08G03560, OMERI08G03570, OMERI08G03580, OMERI08G03610,
OMERI08G03630, OMERI08G03670, OMERI08G03730, OMERI08G03750, OMERI08G03760, OMERI08G03800, OMERI08G03820, OMERI08G03840, OMERI08G03940, OMERI08G03960, OMERI08G03970, OMERI08G04080, OMERI08G04090, OMERI08G04120, OMERI08G04130, OMERI08G04190, OMERI08G04280, OMERI08G04290, OMERI08G04380, OMERI08G04390, OMERI08G04420, OMERI08G04440, OMERI08G04500, OMERI08G04510, OMERI08G04530,
OMERI08G04630, OMERI08G04690, OMERI08G04720, OMERI08G04730, OMERI08G04740, OMERI08G04750, OMERI08G04760, OMERI08G04770, OMERI08G04790, OMERI08G04850, OMERI08G04880, OMERI08G04890, OMERI08G04930, OMERI08G04940, OMERI08G04950, OMERI08G04960, OMERI08G05060, OMERI08G05070, OMERI08G05110, OMERI08G05120, OMERI08G05240, OMERI08G05270, OMERI08G05280, OMERI08G05310, OMERI08G05340,
OMERI08G05350, OMERI08G05360, OMERI08G05400, OMERI08G05420, OMERI08G05450, OMERI08G05460, OMERI08G05490, OMERI08G05520, OMERI08G05530, OMERI08G05580, OMERI08G05600, OMERI08G05670, OMERI08G05700, OMERI08G05720, OMERI08G05770, OMERI08G05800, OMERI08G05810, OMERI08G05860, OMERI08G05880, OMERI08G05920, OMERI08G05930, OMERI08G06000, OMERI08G06010, OMERI08G06060, OMERI08G06090,
OMERI08G06250, OMERI08G06440, OMERI08G06460, OMERI08G06480, OMERI08G06490, OMERI08G06500, OMERI08G06510, OMERI08G06560, OMERI08G06620, OMERI08G06650, OMERI08G06670, OMERI08G06690, OMERI08G06700, OMERI08G06740, OMERI08G06840, OMERI08G06880, OMERI08G06920, OMERI08G06950, OMERI08G06980, OMERI08G07020, OMERI08G07100, OMERI08G07120, OMERI08G07140, OMERI08G07200, OMERI08G07250,
OMERI08G07270, OMERI08G07300, OMERI08G07310, OMERI08G07320, OMERI08G07330, OMERI08G07340, OMERI08G07380, OMERI08G07410, OMERI08G07420, OMERI08G07430, OMERI08G07440, OMERI08G07460, OMERI08G07470, OMERI08G07480, OMERI08G07500, OMERI08G07580, OMERI08G07600, OMERI08G07630, OMERI08G07640, OMERI08G07650, OMERI08G07660, OMERI08G07770, OMERI08G07800, OMERI08G07840, OMERI08G07890,
OMERI08G07940, OMERI08G07970, OMERI08G07980, OMERI08G08000, OMERI08G08010, OMERI08G08070, OMERI08G08150, OMERI08G08170, OMERI08G08210, OMERI08G08220, OMERI08G08230, OMERI08G08260, OMERI08G08280, OMERI08G08320, OMERI08G08330, OMERI08G08350, OMERI08G08370, OMERI08G08530, OMERI08G08550, OMERI08G08620, OMERI08G08700, OMERI08G08710, OMERI08G08740, OMERI08G08830, OMERI08G08870,
OMERI08G08880, OMERI08G08890, OMERI08G08910, OMERI08G08920, OMERI08G08960, OMERI08G08970, OMERI08G09000, OMERI08G09030, OMERI08G09040, OMERI08G09060, OMERI08G09070, OMERI08G09120, OMERI08G09150, OMERI08G09180, OMERI08G09190, OMERI08G09200, OMERI08G09230, OMERI08G09270, OMERI08G09280, OMERI08G09300, OMERI08G09320, OMERI08G09340, OMERI08G09400, OMERI08G09470, OMERI08G09480,
OMERI08G09490, OMERI08G09580, OMERI08G09590, OMERI08G09620, OMERI08G09640, OMERI08G09650, OMERI08G09670, OMERI08G09700, OMERI08G09710, OMERI08G09720, OMERI08G09790, OMERI08G09800, OMERI08G09810, OMERI08G09820, OMERI08G09860, OMERI08G09930, OMERI08G10130, OMERI08G10170, OMERI08G10180, OMERI08G10260, OMERI08G10280, OMERI08G10320, OMERI08G10340, OMERI08G10350, OMERI08G10370,
OMERI08G10440, OMERI08G10460, OMERI08G10470, OMERI08G10480, OMERI08G10520, OMERI08G10540, OMERI08G10560, OMERI08G10590, OMERI08G10740, OMERI08G10750, OMERI08G10810, OMERI08G10830, OMERI08G10840, OMERI08G10880, OMERI08G10910, OMERI08G10930, OMERI08G10940, OMERI08G10970, OMERI08G11090, OMERI08G11120, OMERI08G11140, OMERI08G11170, OMERI08G11200, OMERI08G11220, OMERI08G11240,
OMERI08G11250, OMERI08G11360, OMERI08G11380, OMERI08G11400, OMERI08G11410, OMERI08G11490, OMERI08G11540, OMERI08G11550, OMERI08G11570, OMERI08G11600, OMERI08G11630, OMERI08G11730, OMERI08G11840, OMERI08G11870, OMERI08G11880, OMERI08G11930, OMERI08G11980, OMERI08G11990, OMERI08G12050, OMERI08G12080, OMERI08G12110, OMERI08G12130, OMERI08G12160, OMERI08G12180, OMERI08G12190,
OMERI08G12200, OMERI08G12220, OMERI08G12240, OMERI08G12250, OMERI08G12260, OMERI08G12290, OMERI08G12350, OMERI08G12360, OMERI08G12390, OMERI08G12450, OMERI08G12470, OMERI08G12500, OMERI08G12510, OMERI08G12540, OMERI08G12550, OMERI08G12560, OMERI08G12570, OMERI08G12600, OMERI08G12670, OMERI08G12680, OMERI08G12690, OMERI08G12710, OMERI08G12720, OMERI08G12730, OMERI08G12760,
OMERI08G12850, OMERI08G12900, OMERI08G13010, OMERI08G13020, OMERI08G13030, OMERI08G13050, OMERI08G13080, OMERI08G13100, OMERI08G13130, OMERI08G13150, OMERI08G13170, OMERI08G13200, OMERI08G13230, OMERI08G13280, OMERI08G13290, OMERI08G13300, OMERI08G13310, OMERI08G13390, OMERI08G13400, OMERI08G13410, OMERI08G13420, OMERI08G13440, OMERI08G13480, OMERI08G13520, OMERI08G13530,
OMERI08G13590, OMERI08G13610, OMERI08G13630, OMERI08G13670, OMERI08G13770, OMERI08G13800, OMERI08G13890, OMERI08G13970, OMERI08G13980, OMERI08G14030, OMERI08G14050, OMERI08G14060, OMERI08G14090, OMERI08G14130, OMERI08G14140, OMERI08G14150, OMERI08G14170, OMERI08G14190, OMERI08G14270, OMERI08G14280, OMERI08G14390, OMERI08G14440, OMERI08G14450, OMERI08G14480, OMERI08G14490,
OMERI08G14510, OMERI08G14560, OMERI08G14600, OMERI08G14630, OMERI08G14640, OMERI08G14650, OMERI08G14690, OMERI08G14720, OMERI08G14760, OMERI08G14800, OMERI08G14820, OMERI08G14860, OMERI08G14920, OMERI08G14930, OMERI08G14950, OMERI08G14980, OMERI08G15040, OMERI08G15050, OMERI08G15070, OMERI08G15120, OMERI08G15150, OMERI08G15160, OMERI08G15200, OMERI08G15230, OMERI08G15250,
OMERI08G15260, OMERI08G15280, OMERI08G15300, OMERI08G15320, OMERI08G15360, OMERI08G15370, OMERI08G15460, OMERI08G15490, OMERI08G15510, OMERI08G15530, OMERI08G15540, OMERI08G15620, OMERI08G15640, OMERI08G15650, OMERI08G15660, OMERI08G15670, OMERI08G15680, OMERI08G15690, OMERI08G15700, OMERI08G15720, OMERI08G15730, OMERI08G15740, OMERI08G15750, OMERI08G15770, OMERI08G15790,
OMERI08G15810, OMERI08G15850, OMERI08G15860, OMERI08G15870, OMERI08G15880, OMERI08G15890, OMERI08G15900, OMERI08G16010, OMERI08G16020, OMERI08G16030, OMERI08G16060, OMERI08G16130, OMERI08G16150, OMERI08G16160, OMERI08G16310, OMERI08G16450, OMERI08G16470, OMERI08G16480, OMERI08G16500, OMERI08G16520, OMERI08G16530, OMERI08G16540, OMERI08G16570, OMERI08G16620, OMERI08G16630,
OMERI08G16660, OMERI08G16680, OMERI08G16690, OMERI08G16700, OMERI08G16720, OMERI08G16740, OMERI08G16800, OMERI08G16830, OMERI08G16840, OMERI08G16850, OMERI08G16880, OMERI08G16900, OMERI08G16950, OMERI08G16980, OMERI08G17080, OMERI08G17090, OMERI08G17100, OMERI08G17110, OMERI08G17120, OMERI08G17130, OMERI08G17180, OMERI08G17210, OMERI08G17270, OMERI08G17280, OMERI08G17290,
OMERI08G17310, OMERI08G17330, OMERI08G17350, OMERI08G17370, OMERI08G17390, OMERI08G17400, OMERI08G17510, OMERI08G17540, OMERI08G17590, OMERI08G17600, OMERI08G17670, OMERI08G17680, OMERI08G17690, OMERI08G17720, OMERI08G17780, OMERI08G17790, OMERI08G17800, OMERI08G17810, OMERI08G17820, OMERI08G17940, OMERI08G18060, OMERI08G18080, OMERI08G18090, OMERI08G18100, OMERI08G18110,
OMERI08G18130, OMERI08G18140, OMERI08G18180, OMERI08G18200, OMERI08G18240, OMERI08G18250, OMERI08G18260, OMERI08G18270, OMERI08G18330, OMERI08G18350, OMERI08G18360, OMERI08G18380, OMERI08G18430, OMERI08G18490, OMERI08G18590, OMERI08G18620, OMERI08G18650, OMERI08G18680, OMERI08G18690, OMERI08G18750, OMERI08G18810, OMERI08G18830, OMERI08G18840, OMERI09G00040, OMERI09G00050,
OMERI09G00060, OMERI09G00070, OMERI09G00110, OMERI09G00170, OMERI09G00210, OMERI09G00230, OMERI09G00390, OMERI09G00410, OMERI09G00470, OMERI09G00500, OMERI09G00530, OMERI09G00570, OMERI09G00620, OMERI09G00630, OMERI09G00650, OMERI09G00660, OMERI09G00670, OMERI09G00690, OMERI09G00740, OMERI09G00770, OMERI09G00890, OMERI09G00900, OMERI09G00910, OMERI09G00980, OMERI09G01060,
OMERI09G01200, OMERI09G01220, OMERI09G01230, OMERI09G01240, OMERI09G01300, OMERI09G01310, OMERI09G01330, OMERI09G01390, OMERI09G01430, OMERI09G01440, OMERI09G01450, OMERI09G01500, OMERI09G01550, OMERI09G01630, OMERI09G01640, OMERI09G01660, OMERI09G01680, OMERI09G01690, OMERI09G01700, OMERI09G01790, OMERI09G01810, OMERI09G01910, OMERI09G01940, OMERI09G01960, OMERI09G01980,
OMERI09G02000, OMERI09G02070, OMERI09G02100, OMERI09G02170, OMERI09G02220, OMERI09G02230, OMERI09G02300, OMERI09G02330, OMERI09G02350, OMERI09G02360, OMERI09G02400, OMERI09G02440, OMERI09G02470, OMERI09G02480, OMERI09G02500, OMERI09G02550, OMERI09G02560, OMERI09G02580, OMERI09G02590, OMERI09G02600, OMERI09G02620, OMERI09G02670, OMERI09G02710, OMERI09G02750, OMERI09G02850,
OMERI09G02880, OMERI09G02920, OMERI09G02950, OMERI09G03000, OMERI09G03040, OMERI09G03050, OMERI09G03140, OMERI09G03150, OMERI09G03160, OMERI09G03180, OMERI09G03210, OMERI09G03230, OMERI09G03240, OMERI09G03260, OMERI09G03270, OMERI09G03290, OMERI09G03300, OMERI09G03320, OMERI09G03330, OMERI09G03340, OMERI09G03410, OMERI09G03420, OMERI09G03430, OMERI09G03450, OMERI09G03480,
OMERI09G03490, OMERI09G03510, OMERI09G03520, OMERI09G03530, OMERI09G03580, OMERI09G03600, OMERI09G03610, OMERI09G03660, OMERI09G03690, OMERI09G03740, OMERI09G03750, OMERI09G03770, OMERI09G03850, OMERI09G03930, OMERI09G03940, OMERI09G04000, OMERI09G04020, OMERI09G04060, OMERI09G04070, OMERI09G04110, OMERI09G04120, OMERI09G04130, OMERI09G04230, OMERI09G04250, OMERI09G04270,
OMERI09G04340, OMERI09G04360, OMERI09G04420, OMERI09G04430, OMERI09G04440, OMERI09G04460, OMERI09G04470, OMERI09G04480, OMERI09G04520, OMERI09G04550, OMERI09G04580, OMERI09G04600, OMERI09G04610, OMERI09G04620, OMERI09G04650, OMERI09G04700, OMERI09G04740, OMERI09G04790, OMERI09G04830, OMERI09G04840, OMERI09G04850, OMERI09G04860, OMERI09G04880, OMERI09G04960, OMERI09G04980,
OMERI09G05050, OMERI09G05080, OMERI09G05190, OMERI09G05210, OMERI09G05230, OMERI09G05270, OMERI09G05290, OMERI09G05340, OMERI09G05350, OMERI09G05360, OMERI09G05390, OMERI09G05430, OMERI09G05520, OMERI09G05560, OMERI09G05620, OMERI09G05650, OMERI09G05660, OMERI09G05690, OMERI09G05760, OMERI09G05780, OMERI09G05790, OMERI09G05800, OMERI09G05810, OMERI09G05820, OMERI09G05850,
OMERI09G05880, OMERI09G05900, OMERI09G05920, OMERI09G05950, OMERI09G05970, OMERI09G06060, OMERI09G06070, OMERI09G06100, OMERI09G06110, OMERI09G06120, OMERI09G06160, OMERI09G06170, OMERI09G06180, OMERI09G06210, OMERI09G06220, OMERI09G06230, OMERI09G06250, OMERI09G06260, OMERI09G06280, OMERI09G06300, OMERI09G06310, OMERI09G06320, OMERI09G06330, OMERI09G06350, OMERI09G06370,
OMERI09G06410, OMERI09G06450, OMERI09G06460, OMERI09G06510, OMERI09G06520, OMERI09G06540, OMERI09G06550, OMERI09G06560, OMERI09G06580, OMERI09G06590, OMERI09G06600, OMERI09G06630, OMERI09G06650, OMERI09G06690, OMERI09G06710, OMERI09G06720, OMERI09G06750, OMERI09G06760, OMERI09G06790, OMERI09G06810, OMERI09G06830, OMERI09G06840, OMERI09G06860, OMERI09G06870, OMERI09G06890,
OMERI09G06900, OMERI09G06970, OMERI09G06990, OMERI09G07170, OMERI09G07190, OMERI09G07250, OMERI09G07260, OMERI09G07270, OMERI09G07280, OMERI09G07290, OMERI09G07310, OMERI09G07320, OMERI09G07340, OMERI09G07380, OMERI09G07390, OMERI09G07460, OMERI09G07480, OMERI09G07520, OMERI09G07630, OMERI09G07650, OMERI09G07690, OMERI09G07730, OMERI09G07770, OMERI09G07790, OMERI09G07800,
OMERI09G07820, OMERI09G07840, OMERI09G07850, OMERI09G07890, OMERI09G07900, OMERI09G07930, OMERI09G07940, OMERI09G07970, OMERI09G07990, OMERI09G08000, OMERI09G08030, OMERI09G08050, OMERI09G08100, OMERI09G08110, OMERI09G08130, OMERI09G08180, OMERI09G08230, OMERI09G08240, OMERI09G08260, OMERI09G08280, OMERI09G08300, OMERI09G08320, OMERI09G08360, OMERI09G08410, OMERI09G08430,
OMERI09G08440, OMERI09G08470, OMERI09G08480, OMERI09G08490, OMERI09G08510, OMERI09G08550, OMERI09G08610, OMERI09G08630, OMERI09G08650, OMERI09G08660, OMERI09G08670, OMERI09G08690, OMERI09G08700, OMERI09G08710, OMERI09G08730, OMERI09G08780, OMERI09G08810, OMERI09G08830, OMERI09G08860, OMERI09G08880, OMERI09G08890, OMERI09G08900, OMERI09G08920, OMERI09G08930, OMERI09G08940,
OMERI09G08950, OMERI09G08990, OMERI09G09000, OMERI09G09010, OMERI09G09030, OMERI09G09050, OMERI09G09080, OMERI09G09110, OMERI09G09120, OMERI09G09130, OMERI09G09150, OMERI09G09180, OMERI09G09190, OMERI09G09210, OMERI09G09220, OMERI09G09300, OMERI09G09340, OMERI09G09360, OMERI09G09390, OMERI09G09430, OMERI09G09440, OMERI09G09450, OMERI09G09480, OMERI09G09500, OMERI09G09530,
OMERI09G09540, OMERI09G09560, OMERI09G09580, OMERI09G09590, OMERI09G09600, OMERI09G09610, OMERI09G09620, OMERI09G09630, OMERI09G09670, OMERI09G09700, OMERI09G09710, OMERI09G09740, OMERI09G09750, OMERI09G09760, OMERI09G09780, OMERI09G09920, OMERI09G09970, OMERI09G09980, OMERI09G10000, OMERI09G10010, OMERI09G10040, OMERI09G10050, OMERI09G10110, OMERI09G10140, OMERI09G10150,
OMERI09G10190, OMERI09G10200, OMERI09G10220, OMERI09G10230, OMERI09G10250, OMERI09G10280, OMERI09G10290, OMERI09G10300, OMERI09G10310, OMERI09G10320, OMERI09G10330, OMERI09G10400, OMERI09G10430, OMERI09G10440, OMERI09G10450, OMERI09G10520, OMERI09G10580, OMERI09G10590, OMERI09G10600, OMERI09G10640, OMERI09G10660, OMERI09G10670, OMERI09G10700, OMERI09G10730, OMERI09G10740,
OMERI09G10770, OMERI09G10790, OMERI09G10800, OMERI09G10810, OMERI09G10850, OMERI09G10860, OMERI09G10880, OMERI09G10910, OMERI09G10960, OMERI09G11010, OMERI09G11040, OMERI09G11060, OMERI09G11070, OMERI09G11120, OMERI09G11160, OMERI09G11180, OMERI09G11210, OMERI09G11250, OMERI09G11270, OMERI09G11300, OMERI09G11310, OMERI09G11320, OMERI09G11340, OMERI09G11350, OMERI09G11360,
OMERI09G11410, OMERI09G11420, OMERI09G11460, OMERI09G11480, OMERI09G11510, OMERI09G11520, OMERI09G11530, OMERI09G11540, OMERI09G11580, OMERI09G11590, OMERI09G11610, OMERI09G11640, OMERI09G11660, OMERI09G11730, OMERI09G11800, OMERI09G11860, OMERI09G11880, OMERI09G11900, OMERI09G11940, OMERI09G11950, OMERI09G12010, OMERI09G12020, OMERI09G12050, OMERI09G12070, OMERI09G12090,
OMERI09G12120, OMERI09G12130, OMERI09G12140, OMERI09G12150, OMERI09G12190, OMERI09G12220, OMERI09G12340, OMERI09G12370, OMERI09G12390, OMERI09G12410, OMERI09G12420, OMERI09G12430, OMERI09G12470, OMERI09G12480, OMERI09G12490, OMERI09G12510, OMERI09G12520, OMERI09G12560, OMERI09G12580, OMERI09G12590, OMERI09G12620, OMERI09G12640, OMERI09G12650, OMERI09G12660, OMERI09G12740,
OMERI09G12770, OMERI09G12780, OMERI09G12790, OMERI09G12810, OMERI09G12830, OMERI09G12860, OMERI09G12880, OMERI09G12900, OMERI09G12910, OMERI09G12940, OMERI09G12980, OMERI09G12990, OMERI09G13040, OMERI09G13060, OMERI09G13090, OMERI09G13100, OMERI09G13130, OMERI09G13140, OMERI09G13150, OMERI09G13160, OMERI09G13180, OMERI09G13200, OMERI09G13210, OMERI09G13220, OMERI09G13280,
OMERI09G13330, OMERI09G13400, OMERI09G13410, OMERI09G13460, OMERI09G13470, OMERI09G13520, OMERI09G13530, OMERI09G13540, OMERI09G13560, OMERI09G13570, OMERI09G13580, OMERI09G13610, OMERI09G13660, OMERI09G13670, OMERI09G13680, OMERI09G13710, OMERI09G13720, OMERI09G13740, OMERI09G13750, OMERI09G13840, OMERI09G13990, OMERI09G14000, OMERI09G14020, OMERI09G14040, OMERI09G14130,
OMERI09G14180, OMERI09G14190, OMERI09G14230, OMERI09G14240, OMERI09G14270, OMERI09G14280, OMERI09G14290, OMERI09G14300, OMERI09G14320, OMERI09G14330, OMERI09G14350, OMERI09G14360, OMERI09G14370, OMERI09G14380, OMERI09G14390, OMERI09G14410, OMERI09G14490, OMERI09G14500, OMERI09G14510, OMERI09G14570, OMERI09G14580, OMERI09G14590, OMERI09G14610, OMERI09G14640, OMERI09G14650,
OMERI09G14690, OMERI09G14710, OMERI09G14720, OMERI09G14730, OMERI09G14760, OMERI09G14820, OMERI09G14830, OMERI09G14840, OMERI09G14860, OMERI09G14900, OMERI09G14920, OMERI09G15030, OMERI09G15050, OMERI09G15100, OMERI09G15120, OMERI10G00010, OMERI10G00020, OMERI10G00050, OMERI10G00060, OMERI10G00080, OMERI10G00100, OMERI10G00130, OMERI10G00160, OMERI10G00200, OMERI10G00210,
OMERI10G00250, OMERI10G00260, OMERI10G00270, OMERI10G00300, OMERI10G00320, OMERI10G00350, OMERI10G00370, OMERI10G00490, OMERI10G00660, OMERI10G00760, OMERI10G00770, OMERI10G00800, OMERI10G00890, OMERI10G00910, OMERI10G00940, OMERI10G00950, OMERI10G00960, OMERI10G00980, OMERI10G01010, OMERI10G01020, OMERI10G01100, OMERI10G01110, OMERI10G01160, OMERI10G01180, OMERI10G01230,
OMERI10G01430, OMERI10G01440, OMERI10G01450, OMERI10G01510, OMERI10G01550, OMERI10G01650, OMERI10G01660, OMERI10G01690, OMERI10G01700, OMERI10G01730, OMERI10G01760, OMERI10G01810, OMERI10G01840, OMERI10G01850, OMERI10G01860, OMERI10G01890, OMERI10G01900, OMERI10G01950, OMERI10G02010, OMERI10G02060, OMERI10G02080, OMERI10G02140, OMERI10G02150, OMERI10G02170, OMERI10G02240

Regulon: OMERI11G06840 targets
